1,6-anhydro-N-acetylmuramate degradation in Kribbella capetownensis

Class: Amino-sugar metabolism. Proteins placed by automatic annotation (unreviewed entries).

Member: anhydro-N-acetylmuramic acid kinase (EC 2.7.1.170). Genes: anmK (E0H75_05755, A0A4R0K1U7)
  1,6-anhydro-N-acetyl-beta-muramate + ATP + H2O = N-acetyl-D-muramate 6-phosphate + ADP + H(+) [RHEA:24952]
